A KEGG organism pathway
Organism: Campylobacter hepaticus (Prokaryotes > Bacteria > Campylobacterota > Campylobacter)
Derived from the reference map by orthology, which does not show that the pathway is active here.
Only part of this genome's gene assignments is listed here.

## Reaction sequence 1 (genes listed for only part of it)
Step 1: Pyruvate => (S)-2-Acetolactate. (S)-2-Acetolactate + CO2 <=> 2 Pyruvate (R00226, EC 2.2.1.6). Catalysed by acetolactate synthase I/II/III large subunit: A2J15_003750; acetolactate synthase I/III small subunit: A2J15_003745.
Step 2: (S)-2-Acetolactate <=> 3-Hydroxy-3-methyl-2-oxobutanoic acid. Reaction R05071.
Step 3: 3-Hydroxy-3-methyl-2-oxobutanoic acid <=> (R)-2,3-Dihydroxy-3-methylbutanoate. Reaction R04440.
Step 4: (R)-2,3-Dihydroxy-3-methylbutanoate => 3-Methyl-2-oxobutanoic acid. (R)-2,3-Dihydroxy-3-methylbutanoate <=> 3-Methyl-2-oxobutanoic acid + H2O (R04441, EC 4.2.1.9). Catalysed by dihydroxy-acid dehydratase: ilvD (A2J15_005900).
Step 5: 3-Methyl-2-oxobutanoic acid => L-Valine. L-Valine + 2-Oxoglutarate <=> 3-Methyl-2-oxobutanoic acid + L-Glutamate (R01214, EC 2.6.1.42). Catalysed by branched-chain amino acid aminotransferase: ilvE (A2J15_006925).
Step 6: New starting compound: 2-Oxobutanoate => (S)-2-Aceto-2-hydroxybutanoate. Pyruvate + 2-Oxobutanoate <=> (S)-2-Aceto-2-hydroxybutanoate + CO2 (R08648, EC 2.2.1.6). Catalysed by acetolactate synthase I/II/III large subunit: A2J15_003750; acetolactate synthase I/III small subunit: A2J15_003745.
Step 7: (S)-2-Aceto-2-hydroxybutanoate <=> (R)-3-Hydroxy-3-methyl-2-oxopentanoate. Reaction R05069.
Step 8: (R)-3-Hydroxy-3-methyl-2-oxopentanoate <=> (R)-2,3-Dihydroxy-3-methylpentanoate. Reaction R05068.
Step 9: (R)-2,3-Dihydroxy-3-methylpentanoate => (S)-3-Methyl-2-oxopentanoic acid. (R)-2,3-Dihydroxy-3-methylpentanoate <=> (S)-3-Methyl-2-oxopentanoic acid + H2O (R05070, EC 4.2.1.9). Catalysed by dihydroxy-acid dehydratase: ilvD.
Step 10: (S)-3-Methyl-2-oxopentanoic acid => L-Isoleucine. L-Isoleucine + 2-Oxoglutarate <=> (S)-3-Methyl-2-oxopentanoic acid + L-Glutamate (R02199, EC 2.6.1.42). Catalysed by branched-chain amino acid aminotransferase: ilvE.

## Reaction sequence 2
Step 1: 3-Methyl-2-oxobutanoic acid + Acetyl-CoA => alpha-Isopropylmalate. alpha-Isopropylmalate + CoA <=> Acetyl-CoA + 3-Methyl-2-oxobutanoic acid + H2O (R01213, EC 2.3.3.13). Catalysed by 2-isopropylmalate synthase: A2J15_004380, A2J15_006000.
Step 2: alpha-Isopropylmalate <=> (2R,3S)-3-Isopropylmalate. alpha-Isopropylmalate <=> 2-Isopropylmaleate + H2O (R03968, EC 4.2.1.33). Catalysed by 3-isopropylmalate/(R)-2-methylmalate dehydratase large subunit: leuC (A2J15_006010); 3-isopropylmalate/(R)-2-methylmalate dehydratase small subunit: leuD (A2J15_006015). Then: (2R,3S)-3-Isopropylmalate <=> 2-Isopropylmaleate + H2O (R04001, EC 4.2.1.33). Catalysed by 3-isopropylmalate/(R)-2-methylmalate dehydratase large subunit: leuC; 3-isopropylmalate/(R)-2-methylmalate dehydratase small subunit: leuD.
Step 3: (2R,3S)-3-Isopropylmalate => 4-Methyl-2-oxopentanoate. (2R,3S)-3-Isopropylmalate + NAD+ <=> (2S)-2-Isopropyl-3-oxosuccinate + NADH + H+ (R04426, EC 1.1.1.85). Catalysed by 3-isopropylmalate dehydrogenase: leuB (A2J15_006005). Then: 4-Methyl-2-oxopentanoate + CO2 <=> (2S)-2-Isopropyl-3-oxosuccinate (R01652). Non-enzymatic.

## Reaction sequence 3 (genes listed for only part of it)
Step 1: Pyruvate => (R)-2-Methylmalate. Reaction R07399.
Step 2: (R)-2-Methylmalate => 2-Methylmaleate. (R)-2-Methylmalate <=> 2-Methylmaleate + H2O (R03896, EC 4.2.1.35). Catalysed by 3-isopropylmalate/(R)-2-methylmalate dehydratase large subunit: leuC; 3-isopropylmalate/(R)-2-methylmalate dehydratase small subunit: leuD.
Step 3: 2-Methylmaleate => D-erythro-3-Methylmalate. 2-Methylmaleate + H2O <=> D-erythro-3-Methylmalate (R03898, EC 4.2.1.35). Catalysed by 3-isopropylmalate/(R)-2-methylmalate dehydratase large subunit: leuC; 3-isopropylmalate/(R)-2-methylmalate dehydratase small subunit: leuD.
Step 4: D-erythro-3-Methylmalate => 2-Oxobutanoate. 2-Oxobutanoate + CO2 + NADH + H+ <=> D-erythro-3-Methylmalate + NAD+ (R00994, EC 1.1.1.85). Catalysed by 3-isopropylmalate dehydrogenase: leuB.

## Further reactions
  L-Leucine <=> 4-Methyl-2-oxopentanoate. L-Leucine + 2-Oxoglutarate <=> 4-Methyl-2-oxopentanoate + L-Glutamate (R01090, EC 2.6.1.42). Catalysed by branched-chain amino acid aminotransferase: ilvE.

Name of this pathway: Valine, leucine and isoleucine biosynthesis - Campylobacter hepaticus
KEGG pathway chw00290
Class: Metabolism > Amino acid metabolism

## Modules complete in this genome
  Valine/isoleucine biosynthesis, pyruvate => valine / 2-oxobutanoate => isoleucine (M00019)
  Isoleucine biosynthesis, threonine => 2-oxobutanoate => isoleucine (M00570)
  Leucine biosynthesis, 2-oxoisovalerate => 2-oxoisocaproate (M00432)
